Organism: Exophiala xenobiotica. Proteins placed by automatic annotation (unreviewed entries).

Sub-pathway: nicotinate D-ribonucleotide from nicotinate
Step 1 of 1: nicotinate phosphoribosyltransferase (EC 6.3.4.21). Genes: PV05_01857 (A0A0D2F456)
  5-phospho-alpha-D-ribose 1-diphosphate + nicotinate + ATP + H2O = nicotinate beta-D-ribonucleotide + ADP + phosphate + diphosphate [RHEA:36163]

Sub-pathway: quinolinate from L-kynurenine
Step 1 of 3: kynurenine 3-monooxygenase (EC 1.14.13.9). Genes: BNA4 (PV05_09659, A0A0D2ESU4)
  L-kynurenine + NADPH + O2 + H(+) = 3-hydroxy-L-kynurenine + NADP(+) + H2O [RHEA:20545]
Step 2 of 3: kynureninase (EC 3.7.1.3). Genes: BNA5 (PV05_04461, A0A0D2D000), BNA5 (PV05_08229, A0A0D2EXR5)
  L-kynurenine + H2O = anthranilate + L-alanine + H(+) [RHEA:16813]
  3-hydroxy-L-kynurenine + H2O = 3-hydroxyanthranilate + L-alanine + H(+) [RHEA:25143]
Step 3 of 3: 3-hydroxyanthranilate 3,4-dioxygenase (EC 1.13.11.6). Genes: BNA1 (PV05_04527, A0A0D2EM41)
  3-hydroxyanthranilate + O2 = (2Z,4Z)-2-amino-3-carboxymuconate 6-semialdehyde [RHEA:17953]

Sub-pathway: nicotinate D-ribonucleotide from quinolinate
Step 1 of 1: nicotinate-nucleotide diphosphorylase (carboxylating) (EC 2.4.2.19). Genes: PV05_02532 (A0A0D2FD49)
  nicotinate beta-D-ribonucleotide + CO2 + diphosphate = quinolinate + 5-phospho-alpha-D-ribose 1-diphosphate + 2 H(+) [RHEA:12733]

Sub-pathway: deamido-NAD(+) from nicotinate D-ribonucleotide
Step 1 of 1: nicotinate-nucleotide adenylyltransferase (EC 2.7.7.18); nicotinamide-nucleotide adenylyltransferase (EC 2.7.7.1). Genes: PV05_03893 (A0A0D2EXH3)
  nicotinate beta-D-ribonucleotide + ATP + H(+) = deamido-NAD(+) + diphosphate [RHEA:22860]
  beta-nicotinamide D-ribonucleotide + ATP + H(+) = diphosphate + NAD(+) [RHEA:21360]

Sub-pathway: NAD(+) from deamido-NAD(+) (L-Gln route)
Step 1 of 1: NAD(+) synthase (glutamine-hydrolyzing) (EC 6.3.5.1). Genes: PV05_06183 (A0A0D2EGI2)
  deamido-NAD(+) + L-glutamine + ATP + H2O = L-glutamate + AMP + diphosphate + NAD(+) + H(+) [RHEA:24384]

Pathway: NAD(+) biosynthesis (cofactor biosynthesis) in Exophiala xenobiotica.
